One subsystem of Path2Models BMID000000141629, a genome-scale metabolic model of Ralstonia solanacearum PSI07: 45 reactions and 27 genes.
The model assigns no subsystems; reactions are grouped by the KEGG pathway of their KEGG reaction, so a group may be only a fragment of its pathway. Arrows are two-way because the pipeline did not curate directions.

reaction | equation | compartment | EC | gene rule | PMID
R07765 | H(+) + NADH(2-) + (2E)-Octadecenoyl-[acp] <=> Octadecanoyl-[acyl-carrier protein] + NAD(+) | intracellular | 1.3.1.93 | RPSI07_2205 or RPSI07_mp1367 | -
Acyl-[acyl-carrier-protein],hydrogen-donor:oxygen oxidoreductase | Oleoyl-[acyl-carrier protein] + 2 H2O + an oxidized electron acceptor <=> Octadecanoyl-[acyl-carrier protein] + AH2 + dioxygen | intracellular | 1.14.19.2 | RPSI07_1024 or RPSI07_mp0717 or RPSI07_mp1774 | -
Hexadecanoyl-[acyl-carrier protein]:malonyl-CoA C-acyltransferase(decarboxylating, oxoacyl- and enoyl-reducing) | H(+) + NADH(2-) + trans-Hexadec-2-enoyl-[acp] <=> NAD(+) + palmitoyl-[acyl-carrier protein] | intracellular | 1.3.1.9, 2.3.1.86 | RPSI07_2205 or RPSI07_mp1367 | -
R07762 | CO(2) + 3-Oxostearoyl-[acp] + holo-[acyl-carrier protein] <=> carboxyacetyl-[acyl-carrier protein] + palmitoyl-[acyl-carrier protein] | intracellular | 2.3.1.179, 2.3.1.199, 2.3.1.41 | RPSI07_2339 or RPSI07_2274 or RPSI07_2944 | -
Hexadecanoyl-[acyl-carrier protein:malonyl-CoA C-acyltransferase(decarboxylating, oxoacyl- and enoyl-reducing and thioester-hydrolysing) | H(+) + trans-Hexadec-2-enoyl-[acp] + NADPH <=> NADP(+) + palmitoyl-[acyl-carrier protein] | intracellular | 1.3.1.10, 2.3.1.85 | RPSI07_2205 or RPSI07_mp1367 | -
R07763 | H(+) + 3-Oxostearoyl-[acp] + NADPH <=> 3-Hydroxyoctadecanoyl-[acp] + NADP(+) | intracellular | 1.1.1.100 | RPSI07_1121 or RPSI07_1237 or RPSI07_2341 or RPSI07_2823 or RPSI07_2936 or RPSI07_mp0286 | -
R07764 | H2O + (2E)-Octadecenoyl-[acp] <=> 3-Hydroxyoctadecanoyl-[acp] | intracellular | 4.2.1.134 | RPSI07_1947 | -
(3R)-3-Hydroxypalmitoyl-[acyl-carrier-protein]:NADP+ oxidoreductase | H(+) + 3-oxopalmitoyl-[acyl-carrier protein] + NADPH <=> (3R)-3-Hydroxypalmitoyl-[acyl-carrier protein] + NADP(+) | intracellular | 1.1.1.100, 2.3.1.85, 2.3.1.86 | RPSI07_1121 or RPSI07_1237 or RPSI07_2341 or RPSI07_2823 or RPSI07_2936 or RPSI07_mp0286 | -
(3R)-3-Hydroxypalmitoyl-[acyl-carrier-protein] hydro-lyase | H2O + trans-Hexadec-2-enoyl-[acp] <=> (3R)-3-Hydroxypalmitoyl-[acyl-carrier protein] | intracellular | 2.3.1.85, 2.3.1.86, 4.2.1.59, 4.2.1.61 | RPSI07_1947 | -
(3R)-3-Hydroxytetradecanoyl-[acyl-carrier-protein]:NADP+ oxidoreductase | H(+) + 3-Oxotetradecanoyl-[acp] + NADPH <=> (3R)-3-Hydroxytetradecanoyl-[acyl-carrier protein] + NADP(+) | intracellular | 1.1.1.100, 2.3.1.85, 2.3.1.86 | RPSI07_1121 or RPSI07_1237 or RPSI07_2341 or RPSI07_2823 or RPSI07_2936 or RPSI07_mp0286 | -
(3R)-3-Hydroxypalmitoyl-[acyl-carrier-protein] hydro-lyase | H2O + trans-Tetradec-2-enoyl-[acp] <=> (3R)-3-Hydroxytetradecanoyl-[acyl-carrier protein] | intracellular | 2.3.1.85, 2.3.1.86, 4.2.1.59, 4.2.1.61 | RPSI07_1947 | -
(3R)-3-Hydroxydodecanoyl-[acyl-carrier-protein]:NADP+ oxidoreductase | H(+) + 3-Oxododecanoyl-[acp] + NADPH <=> (R)-3-Hydroxydodecanoyl-[acp] + NADP(+) | intracellular | 1.1.1.100, 2.3.1.85, 2.3.1.86 | RPSI07_1121 or RPSI07_1237 or RPSI07_2341 or RPSI07_2823 or RPSI07_2936 or RPSI07_mp0286 | -
(3R)-3-Hydroxybutanoyl-[acyl-carrier-protein] hydro-lyase | H2O + trans-Dodec-2-enoyl-[acp] <=> (R)-3-Hydroxydodecanoyl-[acp] | intracellular | 2.3.1.85, 2.3.1.86, 4.2.1.58, 4.2.1.59, 4.2.1.60, 4.2.1.61 | RPSI07_1947 | -
(3R)-3-Hydroxydecanoyl-[acyl-carrier-protein]:NADP+ oxidoreductase | H(+) + 3-Oxodecanoyl-[acp] + NADPH <=> (3R)-3-Hydroxydecanoyl-[acyl-carrier protein] + NADP(+) | intracellular | 1.1.1.100, 2.3.1.85, 2.3.1.86 | RPSI07_1121 or RPSI07_1237 or RPSI07_2341 or RPSI07_2823 or RPSI07_2936 or RPSI07_mp0286 | -
(3R)-3-Hydroxybutanoyl-[acyl-carrier-protein] hydro-lyase | H2O + trans-Dec-2-enoyl-[acp] <=> (3R)-3-Hydroxydecanoyl-[acyl-carrier protein] | intracellular | 2.3.1.85, 2.3.1.86, 4.2.1.58, 4.2.1.59, 4.2.1.60, 4.2.1.61 | RPSI07_1947 | -
(3R)-3-Hydroxyoctanoyl-[acyl-carrier-protein]:NADP+ oxidoreductase | H(+) + 3-Oxooctanoyl-[acp] + NADPH <=> (3R)-3-Hydroxyoctanoyl-[acyl-carrier protein] + NADP(+) | intracellular | 1.1.1.100, 2.3.1.85, 2.3.1.86 | RPSI07_1121 or RPSI07_1237 or RPSI07_2341 or RPSI07_2823 or RPSI07_2936 or RPSI07_mp0286 | -
(3R)-3-Hydroxybutanoyl-[acyl-carrier-protein] hydro-lyase | H2O + trans-Oct-2-enoyl-[acp] <=> (3R)-3-Hydroxyoctanoyl-[acyl-carrier protein] | intracellular | 2.3.1.85, 2.3.1.86, 4.2.1.58, 4.2.1.59, 4.2.1.61 | RPSI07_1947 | -
(3R)-3-Hydroxyhexanoyl-[acyl-carrier-protein]:NADP+ oxidoreductase | H(+) + 3-Oxohexanoyl-[acp] + NADPH <=> (R)-3-Hydroxyhexanoyl-[acp] + NADP(+) | intracellular | 1.1.1.100, 2.3.1.85, 2.3.1.86 | RPSI07_1121 or RPSI07_1237 or RPSI07_2341 or RPSI07_2823 or RPSI07_2936 or RPSI07_mp0286 | -
(3R)-3-Hydroxybutanoyl-[acyl-carrier-protein] hydro-lyase | H2O + trans-Hex-2-enoyl-[acp] <=> (R)-3-Hydroxyhexanoyl-[acp] | intracellular | 2.3.1.85, 2.3.1.86, 4.2.1.58, 4.2.1.59 | RPSI07_1947 | -
(3R)-3-Hydroxybutanoyl-[acyl-carrier protein]:NADP+ oxidoreductase | H(+) + acetoacetyl-[acyl-carrier protein] + NADPH <=> NADP(+) + (3R)-3-Hydroxybutanoyl-[acyl-carrier protein] | intracellular | 1.1.1.100, 2.3.1.85, 2.3.1.86 | RPSI07_1121 or RPSI07_1237 or RPSI07_2341 or RPSI07_2823 or RPSI07_2936 or RPSI07_mp0286 | -
(3R)-3-Hydroxybutanoyl-[acyl-carrier-protein] hydro-lyase | H2O + But-2-enoyl-[acyl-carrier protein] <=> (3R)-3-Hydroxybutanoyl-[acyl-carrier protein] | intracellular | 4.2.1.58, 4.2.1.59 | RPSI07_1947 | -
Tetradecanoyl-[acyl-carrier protein]:malonyl-CoA C-acyltransferase(decarboxylating, oxoacyl- and enoyl-reducing and thioester-hydrolysing) | H(+) + trans-Tetradec-2-enoyl-[acp] + NADPH <=> NADP(+) + myristoyl-[acyl-carrier protein] | intracellular | 1.3.1.10, 2.3.1.85 | RPSI07_2205 or RPSI07_mp1367 | -
Tetradecanoyl-[acyl-carrier protein]:malonyl-[acyl-carrier-protein] C-acyltransferase (decarboxylating) | CO(2) + 3-oxopalmitoyl-[acyl-carrier protein] + holo-[acyl-carrier protein] <=> carboxyacetyl-[acyl-carrier protein] + myristoyl-[acyl-carrier protein] | intracellular | 2.3.1.179, 2.3.1.180, 2.3.1.41, 2.3.1.85, 2.3.1.86 | RPSI07_2339 or RPSI07_2274 or RPSI07_2944 | -
Acyl-[acyl-carrier-protein]:malonyl-[acyl-carrier-protein] C-acyltransferase (decarboxylating) | acetyl-[acyl-carrier protein] + carboxyacetyl-[acyl-carrier protein] <=> acetoacetyl-[acyl-carrier protein] + CO(2) + holo-[acyl-carrier protein] | intracellular | 2.3.1.179, 2.3.1.180, 2.3.1.41, 2.3.1.85, 2.3.1.86 | RPSI07_2343 or RPSI07_2274 or RPSI07_2944 or RPSI07_2339 | -
acetyl-CoA:[acyl-carrier-protein] S-acetyltransferase | CoA + acetyl-[acyl-carrier protein] <=> acetyl-CoA(4-) + holo-[acyl-carrier protein] | intracellular | 2.3.1.179, 2.3.1.180, 2.3.1.38, 2.3.1.41, 2.3.1.85, 2.3.1.86 | RPSI07_2343 | -
dodecanoyl-[acyl-carrier-protein]:malonyl-[acyl-carrier-protein] C-acyltransferase (decarboxylating) | CO(2) + 3-Oxotetradecanoyl-[acp] + holo-[acyl-carrier protein] <=> carboxyacetyl-[acyl-carrier protein] + a dodecanoyl-[acp] | intracellular | 2.3.1.179, 2.3.1.180, 2.3.1.41, 2.3.1.85, 2.3.1.86 | RPSI07_2339 or RPSI07_2274 or RPSI07_2944 | -
Dodecanoyl-[acyl-carrier protein]:malonyl-CoA C-acyltransferase(decarboxylating, oxoacyl- and enoyl-reducing) | H(+) + NADH(2-) + trans-Dodec-2-enoyl-[acp] <=> a dodecanoyl-[acp] + NAD(+) | intracellular | 1.3.1.9, 2.3.1.86 | RPSI07_2205 or RPSI07_mp1367 | -
Dodecanoyl-[acyl-carrier protein]: malonyl-CoA C-acyltransferase(decarboxylating, oxoacyl- and enoyl-reducing and thioester-hydrolysing) | H(+) + trans-Dodec-2-enoyl-[acp] + NADPH <=> NADP(+) + a dodecanoyl-[acp] | intracellular | 1.3.1.10, 2.3.1.85 | RPSI07_2205 or RPSI07_mp1367 | -
Dodecanoyl-[acyl-carrier-protein] hydrolase | H2O + a dodecanoyl-[acp] <=> H(+) + laurate + holo-[acyl-carrier protein] | intracellular | 3.1.2.14, 3.1.2.21 | - | -
Decanoyl-[acyl-carrier protein]:malonyl-[acyl-carrier-protein] C-acyltransferase (decarboxylating) | CO(2) + 3-Oxododecanoyl-[acp] + holo-[acyl-carrier protein] <=> decanoyl-[acyl-carrier protein] + carboxyacetyl-[acyl-carrier protein] | intracellular | 2.3.1.179, 2.3.1.180, 2.3.1.41, 2.3.1.85, 2.3.1.86 | RPSI07_2339 or RPSI07_2274 or RPSI07_2944 | -
Decanoyl-[acyl-carrier protein]:malonyl-CoA C-acyltransferase(decarboxylating, oxoacyl- and enoyl-reducing) | H(+) + NADH(2-) + trans-Dec-2-enoyl-[acp] <=> decanoyl-[acyl-carrier protein] + NAD(+) | intracellular | 1.3.1.9, 2.3.1.86 | RPSI07_2205 or RPSI07_mp1367 | -
Decanoyl-[acyl-carrier protein]:malonyl-CoA C-acyltransferase(decarboxylating, oxoacyl- and enoyl-reducing and thioester-hydrolysing) | H(+) + trans-Dec-2-enoyl-[acp] + NADPH <=> decanoyl-[acyl-carrier protein] + NADP(+) | intracellular | 1.3.1.10, 2.3.1.85 | RPSI07_2205 or RPSI07_mp1367 | -
Octanoyl-[acyl-carrier protein]:malonyl-CoA C-acyltransferase(decarboxylating, oxoacyl- and enoyl-reducing and thioester-hydrolysing) | H(+) + trans-Oct-2-enoyl-[acp] + NADPH <=> NADP(+) + octanoyl-[acyl-carrier protein] | intracellular | 1.3.1.10, 2.3.1.85 | RPSI07_2205 or RPSI07_mp1367 | -
Hexanoyl-[acyl-carrier protein]:oxoacyl- and enoyl-reducing and thioester-hydrolysing) | H(+) + trans-Hex-2-enoyl-[acp] + NADPH <=> Hexanoyl-[acp] + NADP(+) | intracellular | 1.3.1.10, 2.3.1.85 | RPSI07_2205 or RPSI07_mp1367 | -
hexanoyl-[acyl-carrier protein]:malonyl-[acyl-carrier-protein] C-acyltransferase (decarboxylating) | CO(2) + 3-Oxooctanoyl-[acp] + holo-[acyl-carrier protein] <=> carboxyacetyl-[acyl-carrier protein] + Hexanoyl-[acp] | intracellular | 2.3.1.179, 2.3.1.180, 2.3.1.41, 2.3.1.85, 2.3.1.86 | RPSI07_2339 or RPSI07_2274 or RPSI07_2944 | -
Hexanoyl-[acyl-carrier protein]:malonyl-CoA C-acyltransferase(decarboxylating, oxoacyl- and enoyl-reducing) | H(+) + NADH(2-) + trans-Hex-2-enoyl-[acp] <=> Hexanoyl-[acp] + NAD(+) | intracellular | 1.3.1.9, 2.3.1.86 | RPSI07_2205 or RPSI07_mp1367 | -
Tetradecanoyl-[acyl-carrier protein]:malonyl-CoA C-acyltransferase(decarboxylating, oxoacyl- and enoyl-reducing) | H(+) + NADH(2-) + trans-Tetradec-2-enoyl-[acp] <=> myristoyl-[acyl-carrier protein] + NAD(+) | intracellular | 1.3.1.9, 2.3.1.86 | RPSI07_2205 or RPSI07_mp1367 | -
Octanoyl-[acyl-carrier protein]:malonyl-CoA C-acyltransferase(decarboxylating, oxoacyl- and enoyl-reducing) | H(+) + NADH(2-) + trans-Oct-2-enoyl-[acp] <=> NAD(+) + octanoyl-[acyl-carrier protein] | intracellular | 1.3.1.9, 2.3.1.86 | RPSI07_2205 or RPSI07_mp1367 | -
Butyryl-[acyl-carrier protein]:malonyl-CoA C-acyltransferase(decarboxylating, oxoacyl- and enoyl-reducing) | H(+) + NADH(2-) + But-2-enoyl-[acyl-carrier protein] <=> Butyryl-[acp] + NAD(+) | intracellular | 1.3.1.9, 2.3.1.86 | RPSI07_2205 or RPSI07_mp1367 | -
butyryl-[acyl-carrier protein]:malonyl-[acyl-carrier-protein] C-acyltransferase (decarboxylating) | CO(2) + 3-Oxohexanoyl-[acp] + holo-[acyl-carrier protein] <=> carboxyacetyl-[acyl-carrier protein] + Butyryl-[acp] | intracellular | 2.3.1.179, 2.3.1.180, 2.3.1.41, 2.3.1.85, 2.3.1.86 | RPSI07_2339 or RPSI07_2274 or RPSI07_2944 | -
Butyryl-[acyl-carrier protein]:malonyl-CoA C-acyltransferase(decarboxylating, oxoacyl- and enoyl-reducing and thioester-hydrolysing) | H(+) + But-2-enoyl-[acyl-carrier protein] + NADPH <=> Butyryl-[acp] + NADP(+) | intracellular | 1.3.1.10 | RPSI07_2205 or RPSI07_mp1367 | -
Octanoyl-[acyl-carrier protein]:malonyl-[acyl-carrier-protein] C-acyltransferase (decarboxylating) | CO(2) + 3-Oxodecanoyl-[acp] + holo-[acyl-carrier protein] <=> carboxyacetyl-[acyl-carrier protein] + octanoyl-[acyl-carrier protein] | intracellular | 2.3.1.179, 2.3.1.180, 2.3.1.41, 2.3.1.85, 2.3.1.86 | RPSI07_2339 or RPSI07_2274 or RPSI07_2944 | -
Malonyl-CoA:[acyl-carrier-protein] S-malonyltransferase | CoA + carboxyacetyl-[acyl-carrier protein] <=> malonyl-CoA(5-) + holo-[acyl-carrier protein] | intracellular | 2.3.1.0, 2.3.1.39, 2.3.1.85, 2.3.1.86 | RPSI07_2342 | -
Acetyl-CoA:carbon-dioxide ligase (ADP-forming) | H(+) + malonyl-CoA(5-) + ADP + phosphate <=> acetyl-CoA(4-) + ATP + bicarbonate | intracellular | 6.4.1.2 | RPSI07_0722 or RPSI07_0723 or RPSI07_1449 or RPSI07_2208 or RPSI07_mp0637 or RPSI07_mp0638 | -
Palmitate:CoA ligase (AMP-forming) | diphosphate(3-) + AMP + palmitoyl-CoA <=> palmitate + CoA + ATP | intracellular | 6.2.1.12, 6.2.1.3 | RPSI07_0649 or RPSI07_2826 or RPSI07_3313 or MetaCyc_GJJ9_2974_MONOMER | -

Subsystem: Fatty acid biosynthesis